Fatty acid degradation - Chryseobacterium shandongense
KEGG pathway csha00071
Organism: Chryseobacterium shandongense (Prokaryotes > Bacteria > Bacteroidota > Chryseobacterium)
Projected from a reference pathway through KEGG orthologs, so not all of it need apply to this organism.
Class: Metabolism > Lipid metabolism

## Reactions
- (S)-3-Hydroxyhexadecanoyl-CoA <=> 3-Oxopalmitoyl-CoA. (S)-3-Hydroxyhexadecanoyl-CoA + NAD+ <=> 3-Oxopalmitoyl-CoA + NADH + H+ (R04737, EC 1.1.1.35). Catalysed by 3-hydroxyacyl-CoA dehydrogenase: EG350_10520.
- 3-Oxopalmitoyl-CoA <=> Tetradecanoyl-CoA + Acetyl-CoA. Tetradecanoyl-CoA + Acetyl-CoA <=> CoA + 3-Oxopalmitoyl-CoA (R03991, EC 2.3.1.16). Catalysed by acetyl-CoA acyltransferase: EG350_10525.
- (S)-3-Hydroxytetradecanoyl-CoA <=> 3-Oxotetradecanoyl-CoA. (S)-3-Hydroxytetradecanoyl-CoA + NAD+ <=> 3-Oxotetradecanoyl-CoA + NADH (R04739, EC 1.1.1.35). Catalysed by 3-hydroxyacyl-CoA dehydrogenase: EG350_10520.
- 3-Oxotetradecanoyl-CoA <=> Lauroyl-CoA + Acetyl-CoA. Lauroyl-CoA + Acetyl-CoA <=> CoA + 3-Oxotetradecanoyl-CoA (R03858, EC 2.3.1.16). Catalysed by acetyl-CoA acyltransferase: EG350_10525.
- (S)-3-Hydroxydodecanoyl-CoA <=> 3-Oxododecanoyl-CoA. (S)-3-Hydroxydodecanoyl-CoA + NAD+ <=> 3-Oxododecanoyl-CoA + NADH + H+ (R04741, EC 1.1.1.35). Catalysed by 3-hydroxyacyl-CoA dehydrogenase: EG350_10520.
- 3-Oxododecanoyl-CoA <=> Decanoyl-CoA + Acetyl-CoA. Decanoyl-CoA + Acetyl-CoA <=> CoA + 3-Oxododecanoyl-CoA (R04742, EC 2.3.1.16). Catalysed by acetyl-CoA acyltransferase: EG350_10525.
- (S)-Hydroxydecanoyl-CoA <=> 3-Oxodecanoyl-CoA. (S)-Hydroxydecanoyl-CoA + NAD+ <=> 3-Oxodecanoyl-CoA + NADH + H+ (R04743, EC 1.1.1.35). Catalysed by 3-hydroxyacyl-CoA dehydrogenase: EG350_10520.
- 3-Oxodecanoyl-CoA <=> Octanoyl-CoA + Acetyl-CoA. Octanoyl-CoA + Acetyl-CoA <=> CoA + 3-Oxodecanoyl-CoA (R03778, EC 2.3.1.16). Catalysed by acetyl-CoA acyltransferase: EG350_10525.
- (S)-3-Hydroxyoctanoyl-CoA <=> 3-Oxooctanoyl-CoA. (S)-3-Hydroxyoctanoyl-CoA + NAD+ <=> 3-Oxooctanoyl-CoA + NADH + H+ (R04745, EC 1.1.1.35). Catalysed by 3-hydroxyacyl-CoA dehydrogenase: EG350_10520.
- 3-Oxooctanoyl-CoA <=> Hexanoyl-CoA + Acetyl-CoA. Hexanoyl-CoA + Acetyl-CoA <=> CoA + 3-Oxooctanoyl-CoA (R04747, EC 2.3.1.16). Catalysed by acetyl-CoA acyltransferase: EG350_10525.
- (S)-Hydroxyhexanoyl-CoA <=> 3-Oxohexanoyl-CoA. (S)-Hydroxyhexanoyl-CoA + NAD+ <=> 3-Oxohexanoyl-CoA + NADH + H+ (R04748, EC 1.1.1.35). Catalysed by 3-hydroxyacyl-CoA dehydrogenase: EG350_10520.
- 3-Oxohexanoyl-CoA <=> Butanoyl-CoA + Acetyl-CoA. Acetyl-CoA + Butanoyl-CoA <=> CoA + 3-Oxohexanoyl-CoA (R01177, EC 2.3.1.16, 2.3.1.9). Catalysed by acetyl-CoA C-acetyltransferase: EG350_09565, EG350_18985; acetyl-CoA acyltransferase: EG350_10525.
- (S)-3-Hydroxybutanoyl-CoA <=> Acetoacetyl-CoA. (S)-3-Hydroxybutanoyl-CoA + NAD+ <=> Acetoacetyl-CoA + NADH + H+ (R01975, EC 1.1.1.35). Catalysed by 3-hydroxyacyl-CoA dehydrogenase: EG350_10520.
- Acetoacetyl-CoA <=> Acetyl-CoA. 2 Acetyl-CoA <=> CoA + Acetoacetyl-CoA (R00238, EC 2.3.1.16, 2.3.1.9). Catalysed by acetyl-CoA C-acetyltransferase: EG350_09565, EG350_18985; acetyl-CoA acyltransferase: EG350_10525.
- Hexadecanoic acid <=> Palmitoyl-CoA. ATP + Hexadecanoic acid + CoA <=> AMP + Palmitoyl-CoA + Diphosphate (R01280, EC 6.2.1.3). Catalysed by long-chain-fatty-acid---CoA ligase: EG350_13610, EG350_14200.
- Glutaryl-CoA => Crotonoyl-CoA. Glutaryl-CoA + FAD <=> FADH2 + Crotonoyl-CoA + CO2 (R02487, EC 1.3.8.6). Catalysed by glutaryl-CoA dehydrogenase: EG350_01100, EG350_11040.
- Primary alcohol <=> Aldehyde. Primary alcohol + NAD+ <=> Aldehyde + NADH + H+ (R00623, EC 1.1.1.1). Catalysed by alcohol dehydrogenase, propanol-preferring: adhP (EG350_14615).

## Modules complete in this genome
- beta-Oxidation, acyl-CoA synthesis (M00086)
